Target: Tmc6
Organism: Rattus norvegicus (translated from human by orthology)
Evidence: text mining, prediction, high-throughput screens or automatic expansion of pathway diagrams; not curated as such by hand
Identifier: A0A0G2JT44

Text-mined or predicted regulation:
Transcription factors without a cited paper, each regulates transcription of Tmc6: A0A8I5ZMQ8, E2f4, Ets1, Hnf4a [PAZAR, DoRothEA confidence D]; A0A8I5ZY95, Bcl11a, Bcl6, Etv4, Hbp1, Kdm5b, Maf, Mynn, Pax5, Rara, Smad1, Smad5, Sox9, Thap1, Zhx2 [ReMap, DoRothEA confidence D]; A6HIJ2, Fli1, Lyl1, Tcf3 [ARACNe-GTEx, ReMap, DoRothEA confidence C]; Ebf1 [ENCODE-proximal, ReMap, DoRothEA confidence D]; Egr1 [ENCODE-proximal, JASPAR, PAZAR, ReMap, DoRothEA confidence B]; Mitf [HOCOMOCO, PAZAR, DoRothEA confidence C]; Spi1, Tfap2c [ARACNe-GTEx, PAZAR, DoRothEA confidence D]; Zeb1 [JASPAR, ReMap, DoRothEA confidence C]